Carbohydrate metabolism > starch metabolism > degradation > phosphorylation
Tripterygium wilfordii, MapMan bin assignment (PLAZA 5.0)

Identifier: 3.2.3.1
Parent bin: Carbohydrate metabolism > starch metabolism > degradation
Child terms with annotated genes: Carbohydrate metabolism > starch metabolism > degradation > phosphorylation > glucan, water dikinase (GWD) (2); Carbohydrate metabolism > starch metabolism > degradation > phosphorylation > phosphoglucan, water dikinase (PWD) (1); Carbohydrate metabolism > starch metabolism > degradation > phosphorylation > dikinase regulator (ESV1) (2)

Carbohydrate metabolism > starch metabolism > degradation > phosphorylation > glucan, water dikinase (GWD) (2):
TWI18G0188, TWI75G1447

Carbohydrate metabolism > starch metabolism > degradation > phosphorylation > phosphoglucan, water dikinase (PWD) (1):
TWI73G0237

Carbohydrate metabolism > starch metabolism > degradation > phosphorylation > dikinase regulator (ESV1) (2):
TWI36G0356, TWI56G0787
